Organism: Avicennia marina
Source: MapMan bin assignment (PLAZA 5.0)

Genes assigned to this bin (1):
- MSTRG.2073

MapMan bin: Lipid metabolism > fatty acid biosynthesis > acetyl-CoA carboxylation > polymeric acetyl-CoA carboxylase complex > BC-BCCP-BADC subcomplex > biotin carboxylase subunit (BC)
Identifier: 5.1.3.2.3.1
Parent bin: Lipid metabolism > fatty acid biosynthesis > acetyl-CoA carboxylation > polymeric acetyl-CoA carboxylase complex > BC-BCCP-BADC subcomplex
